# Cell wall organisation > hemicellulose > xylan > modification and degradation > xylan O-acetyltransferase (XOAT)

Organism: Phyllostachys edulis
Source: MapMan bin assignment (PLAZA 5.0)

Genes assigned to this bin (25):
PH02Gene17412 PH02Gene36296 PH02Gene28426 PH02Gene34781 PH02Gene17486 PH02Gene17260 PH02Gene34782 PH02Gene17497 PH02Gene29195 PH02Gene44309 PH02Gene25859 PH02Gene00064 PH02Gene36297 PH02Gene18928 PH02Gene47166 PH02Gene18917 PH02Gene16647 PH02Gene23543 PH02Gene21563 PH02Gene38654 PH02Gene23546 PH02Gene36298 PH02Gene00062 PH02Gene19231 PH02Gene42568

Identifier: 21.2.2.2.2
Parent bin: Cell wall organisation > hemicellulose > xylan > modification and degradation
